A KEGG organism pathway
Organism: Streptomyces fagopyri (Prokaryotes > Bacteria > Actinomycetota > Streptomyces)
Derived from the reference map by orthology, which does not show that the pathway is active here.
Only part of this genome's gene assignments is listed here.

Reactions:
  UDP-glucose => UDP-glucuronate. UDP-glucose + H2O + 2 NAD+ <=> UDP-glucuronate + 2 NADH + 2 H+ (R00286, EC 1.1.1.22). Catalysed by UDPglucose 6-dehydrogenase: GFH48_24315.
  N-Acetyl-D-mannosamine 6-phosphate <=> N-Acetylneuraminate 9-phosphate. N-Acetylneuraminate 9-phosphate + Orthophosphate <=> N-Acetyl-D-mannosamine 6-phosphate + Phosphoenolpyruvate + H2O (R04435, EC 2.5.1.56). Catalysed by N-acetylneuraminate synthase: GFH48_16540.
  D-Glucose 1-phosphate <=> CDP-glucose. CTP + D-Glucose 1-phosphate <=> Diphosphate + CDP-glucose (R00956, EC 2.7.7.33). Catalysed by glucose-1-phosphate cytidylyltransferase: GFH48_34935.
  UDP-N-acetyl-alpha-D-glucosamine => UDP-N-acetyl-2-amino-2-deoxy-D-glucuronate. UDP-N-acetyl-alpha-D-glucosamine + 2 NAD+ + H2O <=> UDP-N-acetyl-2-amino-2-deoxy-D-glucuronate + 2 NADH + 2 H+ (R00421, EC 1.1.1.136). Catalysed by UDP-N-acetyl-D-glucosamine dehydrogenase: GFH48_17115.
  dTDP-4-oxo-6-deoxy-D-glucose <=> dTDP-4-dehydro-beta-L-rhamnose (R06514, EC 5.1.3.13). Catalysed by dTDP-4-dehydrorhamnose 3,5-epimerase: rfbC (GFH48_34900).
  N-Acetyl-D-mannosamine => N-Acetylneuraminate. N-Acetylneuraminate + Orthophosphate <=> N-Acetyl-D-mannosamine + Phosphoenolpyruvate + H2O (R01804, EC 2.5.1.56). Catalysed by N-acetylneuraminate synthase: GFH48_16540.
  D-Mannose 1-phosphate <=> GDP-mannose. GTP + D-Mannose 1-phosphate <=> Diphosphate + GDP-mannose (R00885, EC 2.7.7.13). Catalysed by mannose-1-phosphate guanylyltransferase: GFH48_24375; mannose-1-phosphate guanylyltransferase / phosphomannomutase: GFH48_33690.
  D-Glucose 1-phosphate <=> UDP-glucose. UTP + D-Glucose 1-phosphate <=> Diphosphate + UDP-glucose (R00289, EC 2.7.7.9). Catalysed by UTP--glucose-1-phosphate uridylyltransferase: galU (GFH48_23530).
  N-Acetyl-alpha-D-glucosamine 1-phosphate => UDP-N-acetyl-alpha-D-glucosamine. UTP + N-Acetyl-alpha-D-glucosamine 1-phosphate <=> Diphosphate + UDP-N-acetyl-alpha-D-glucosamine (R00416, EC 2.7.7.23). Catalysed by bifunctional UDP-N-acetylglucosamine pyrophosphorylase / glucosamine-1-phosphate N-acetyltransferase: glmU (GFH48_23840).

This pathway is O-Antigen nucleotide sugar biosynthesis - Streptomyces fagopyri.
KEGG pathway sfy00541
Class: Metabolism > Glycan biosynthesis and metabolism
